Ascorbate and aldarate metabolism - Mesorhizobium onobrychidis
KEGG pathway moh00053
Organism: Mesorhizobium onobrychidis (Prokaryotes > Bacteria > Alphaproteobacteria > Mesorhizobium)
Projected from a reference pathway through KEGG orthologs, so not all of it need apply to this organism.
Class: Metabolism > Carbohydrate metabolism

[UDP-GlcA/GalA biosynthesis, UDP-Glc => UDP-GlcA => UDP-GalA (module M00999, complete in this genome)]
1. UDP-glucose => UDP-glucuronate. UDP-glucose + H2O + 2 NAD+ <=> UDP-glucuronate + 2 NADH + 2 H+ (R00286, EC 1.1.1.22). Catalysed by UDPglucose 6-dehydrogenase: IHQ72_00950, IHQ72_28955.
2. UDP-glucuronate <=> UDP-D-galacturonate (R01385, EC 5.1.3.6). Catalysed by UDP-glucuronate 4-epimerase: IHQ72_29045.

[Further reactions]
* L-Gulonate <=> L-Gulono-1,4-lactone. L-Gulono-1,4-lactone + H2O <=> L-Gulonate (R02933, EC 3.1.1.17). Catalysed by gluconolactonase: IHQ72_04390.
* L-Galactose => L-Galactono-1,4-lactone. L-Galactose + NAD+ <=> L-Galactono-1,4-lactone + NADH + H+ (R07675, EC 1.1.1.122). Catalysed by D-threo-aldose 1-dehydrogenase: IHQ72_09205, IHQ72_23770.
* D-Glucuronolactone <=> D-Glucarate. D-Glucuronolactone + NAD+ + 2 H2O <=> D-Glucarate + NADH + H+ (R02957, EC 1.2.1.3). Catalysed by aldehyde dehydrogenase (NAD+): IHQ72_03005, IHQ72_21195, IHQ72_30235, IHQ72_30515.
* D-Glucarate <=> 5-Dehydro-4-deoxy-D-glucarate. D-Glucarate <=> 5-Dehydro-4-deoxy-D-glucarate + H2O (R02752, EC 4.2.1.40). Catalysed by glucarate dehydratase: IHQ72_24820.
* 5-Dehydro-4-deoxy-D-glucarate <=> 2,5-Dioxopentanoate. 5-Dehydro-4-deoxy-D-glucarate <=> 2,5-Dioxopentanoate + H2O + CO2 (R02279, EC 4.2.1.41). Catalysed by 5-dehydro-4-deoxyglucarate dehydratase: kdgD (IHQ72_26730).
* 2,5-Dioxopentanoate <=> 2-Oxoglutarate. 2,5-Dioxopentanoate + NADP+ + H2O <=> 2-Oxoglutarate + NADPH + H+ (R00264, EC 1.2.1.3). Catalysed by aldehyde dehydrogenase (NAD+): IHQ72_03005, IHQ72_21195, IHQ72_30235, IHQ72_30515.
* D-Glucarate <=> 2-Dehydro-3-deoxy-D-glucarate. D-Glucarate <=> 2-Dehydro-3-deoxy-D-glucarate + H2O (R08056, EC 4.2.1.40). Catalysed by glucarate dehydratase: IHQ72_24820.
* 3-Dehydro-L-gulonate => 3-Dehydro-L-gulonate 6-phosphate. 3-Dehydro-L-gulonate + ATP <=> 3-Dehydro-L-gulonate 6-phosphate + ADP (R07127, EC 2.7.1.53). Catalysed by L-xylulokinase: IHQ72_10575, IHQ72_28380.

[Modules complete in this genome]
* UDP-GlcA/GalA biosynthesis, UDP-Glc => UDP-GlcA => UDP-GalA (M00999)
